Organism: Mobilitalea sibirica. Proteins placed by automatic annotation (unreviewed entries).

Sub-pathway: D-ribose 5-phosphate from D-ribulose 5-phosphate (non-oxidative stage)
Step 1 of 1: ribose-5-phosphate isomerase (EC 5.3.1.6). Genes: rpiA (I5677_08640, A0A8J7H9B3)
  aldehydo-D-ribose 5-phosphate = D-ribulose 5-phosphate [RHEA:14657]

Sub-pathway: D-ribulose 5-phosphate from D-glucose 6-phosphate (oxidative stage)
Step 1 of 3: glucose-6-phosphate dehydrogenase (NADP(+)) (EC 1.1.1.49); glucose-6-phosphate dehydrogenase [NAD(P)(+)] (EC 1.1.1.363). Genes: zwf (I5677_15795, A0A8J7HCH7)
  D-glucose 6-phosphate + NADP(+) = 6-phospho-D-glucono-1,5-lactone + NADPH + H(+) [RHEA:15841]
Step 3 of 3: phosphogluconate dehydrogenase (NADP(+)-dependent, decarboxylating) (EC 1.1.1.44). Genes: gndA (I5677_15790, A0A8J7HEI2)
  6-phospho-D-gluconate + NADP(+) = D-ribulose 5-phosphate + CO2 + NADPH [RHEA:10116]

Pathway: pentose phosphate pathway (carbohydrate degradation) in Mobilitalea sibirica.
